Organism: Candidatus Brocadia fulgida. Proteins placed by automatic annotation (unreviewed entries).

Sub-pathway: N-formimidoyl-L-glutamate from L-histidine
Step 2 of 3: urocanate hydratase (EC 4.2.1.49). Genes: hutU (BROFUL_00126, A0A0M2UZW2)
  4-imidazolone-5-propanoate = trans-urocanate + H2O [RHEA:13101]

Pathway: L-histidine degradation into L-glutamate (amino-acid degradation) in Candidatus Brocadia fulgida.
